Organism: Cetobacterium somerae ATCC BAA-474
Category: Metabolite Pathway / Metabolic
Propagated by homology from SMP0001898

Summary:
Cobinamide is incorporated from the extracellular space through a transport system into the cytosol. Once inside the cytosol, cobinamide interacts with ATP through a cobinamide adenosyl transferase resulting in the release of a triphosphate and an adenosylcobinamide. The latter compound is then phosphorylated through an ATP-dependent cobinamide kinase resulting in the release of ADP, a hydrogen ion and adenosyl-cobinamide phosphate. This last compound then interacts with GTP and a hydrogen ion through a cobinamide-P guanylyltransferase resulting in the release of a pyrophosphate and an adenosylcobinamide-GDP. A dimethylbenzimidazole interacts with a nicotinate D-ribonucleotide through a nicotinate-nucleotide dimethylbenzumidazole phosphoribosyltransferase resulting in the release of a nicotinate, a hydrogen ion and an alpha-ribazole 5' phosphate. The adenosylcobinamide-GDP and the alpha-ribazole 5' phosphate interact together through a cobalamin 5' phosphate synthase resulting in the release of a hydrogen ion, a GMP and Adenosylcobalamin 5'-phosphate. The latter compound then interacts with a water molecule through an adenosylcbalamin 5' phosphate phosphatase resulting in the release of a phosphate and a coenzyme B12. Likewise a cobalamin molecule can interact with ATP through a cobalamin adenosyltransferase resulting in the release of a triphosphate and a coenzyme B12

Proteins:
ABC transporter; Protein tonB; Kinase; Nicotinate-nucleotide--dimethylbenzimidazole phosphoribosyltransferase; Adenosylcobinamide-GDP ribazoletransferase; Phosphoglycerate mutase; Signal recognition particle receptor FtsY

Genes in the diagram:
HMPREF0202_02818, HMPREF0202_02837, HMPREF0202_00460, HMPREF0202_00020, HMPREF0202_00021, HMPREF0202_02027, ftsY, HMPREF0202_01456

Compounds and other labels in the diagram:
ABC Transporter; Adenosine diphosphate; Adenosine triphosphate; adenosylcobalamin 5'-phosphate; Adenosyl cobinamide; Adenosylcobinamide-GDP; Adenosyl cobinamide phosphate; Cobalamin; Cobinamide; coenzyme B12; Cyanocobalamin; Dimethylbenzimidazole; Guanosine triphosphate; Hydrogen Ion; N1-(5-Phospho-a-D-ribosyl)-5,6-dimethylbenzimidazole; nicotinate β-D-ribonucleotide; Nicotinic acid; Phosphate; Protein; Pyrophosphate; Triphosphate; Water

Pathway: Adenosylcobalamin Salvage from Cobinamide (SMP0455435)